Reactions with no subsystem in Enterococcus sulfureus ATCC 49903
Subsystem of EMBL GEMs Enterococcus sulfureus ATCC 49903, a genome-scale metabolic model of Enterococcus sulfureus ATCC 49903. It holds 12 reactions and 7 genes.

1. NAD(P)H-flavin oxidoreductase (FLDO), EC 1.5.1.39
   Reduced FMN + Nicotinamide adenine dinucleotide phosphate → FMN + H+ + Nicotinamide adenine dinucleotide phosphate - reduced  (cytosol)

2. IMP cyclohydrolase (ICH), EC 3.5.4.10
   5-Formamido-1-(5-phospho-D-ribosyl)imidazole-4-carboxamide → H2O + IMP  (cytosol)
   Genes: WP_016185387.1

3. Acetohydroxy acid isomeroreductase (KARA1i), EC 1.1.1.86
   (S)-2-Acetolactate + H+ + Nicotinamide adenine dinucleotide phosphate - reduced → (R)-2,3-Dihydroxy-3-methylbutanoate + Nicotinamide adenine dinucleotide phosphate  (cytosol)
   Genes: WP_016186453.1

4. Nicotinate phosphoribosyltransferase (NCTPPRT)
   Nicotinate D-ribonucleotide + Diphosphate ⇌ H+ + Nicotinate + 5-Phospho-alpha-D-ribose 1-diphosphate  (cytosol)
   Genes: WP_016185885.1

5. Phosphoglycerate mutase (PGM_1), EC 5.4.2.12
   3-Phospho-D-glycerate ⇌ D-Glycerate 2-phosphate  (cytosol)
   Genes: WP_016185575.1

6. SCYSSL (SCYSSL_1)
   2 Reduced glutathione + S-Sulfo-L-cysteine ⇌ L-Cysteine + Oxidized glutathione + H+ + Sulfite  (cytosol)

7. O succinylhomoserine lyase  L cysteine (SHSL1_1)
   L-Cysteine + O-Succinyl-L-homoserine → H+ + Succinate + L Cystathionine  (cytosol)
   Genes: WP_016186493.1

8. Cystathionine b lyase (CYSTL_1)
   H2O + L Cystathionine → L-Homocysteine + Ammonium + Pyruvate  (cytosol)

9. Pyruvate synthase (POR_2)
   Coenzyme A + Pyruvate + Ferredoxin (oxidized form 4:2) ⇌ Acetyl-CoA + CO2 + H+ + Ferredoxin (reduced form 4:2)  (cytosol)
   Genes: WP_016185628.1

10. Hydroxymethylglutaryl CoA synthase (ir) (HMGCOASi), EC 2.3.3.10
   Acetoacetyl-CoA + Acetyl-CoA + H2O → Coenzyme A + H+ + Hydroxymethylglutaryl CoA  (cytosol)
   Genes: WP_016185226.1

11. Hydroxymethylglutaryl CoA reductase (ir) (HMGCOARi), EC 1.1.1.34
   2 H+ + 2 Nicotinamide adenine dinucleotide phosphate - reduced + Hydroxymethylglutaryl CoA → Coenzyme A + 2 Nicotinamide adenine dinucleotide phosphate + R Mevalonate  (cytosol)

12. Biomass reaction (Growth)
   0.000215957 10-Formyltetrahydrofolate + 0.497466 L-Alanine + 0.000215957 S-Adenosyl-L-methionine + 0.286451 L-Arginine + 0.233442 L-Asparagine + 0.233442 L-Aspartate + 52.4155 ATP + 0.00504062 Calcium + 0.00504062 Chloride + 0.000557809 Coenzyme A + 9.68419e-05 Co2+ + 0.129292 CTP + 0.000686609 Cu2+ + 0.0886878 L-Cysteine + 0.0253397 DATP + 0.0261638 DCTP + 0.0261638 DGTP + 0.0253397 DTTP + 0.000215957 Flavin adenine dinucleotide oxidized + 0.00650293 Fe2+ + 0.00756142 Fe3+ + 0.254849 L-Glutamine + 0.254849 L-Glutamate + 0.59329 Glycine + 0.208303 GTP + 47.0666 H2O + 0.0917461 L-Histidine + 0.281354 L-Isoleucine + 0.189029 Potassium + 0.436303 L-Leucine + 0.332324 L-Lysine + 0.148832 L-Methionine + 0.00840103 Magnesium + 0.000215957 5,10-Methylenetetrahydrofolate + 0.000669178 Mn2+ + 9.68419e-05 Menaquinol 8 + 0.00177318 Nicotinamide adenine dinucleotide + 0.000432883 Nicotinamide adenine dinucleotide phosphate + 0.179414 L-Phenylalanine + 0.214074 L-Proline + 0.000215957 Pyridoxal 5'-phosphate + 0.000215957 Riboflavin + 0.208977 L-Serine + 0.004201 Sulfate + 0.000215957 5,6,7,8-Tetrahydrofolate + 0.000215957 Thiamine diphosphate + 0.245675 L-Threonine + 0.0550478 L-Tryptophan + 0.133541 L-Tyrosine + 0.0968419 Undecaprenyl-diphospho-N-acetylmuramoyl-(N-acetylglucosamine)-L-ala-D-glu-meso-2,6-diaminopimeloyl-D-ala-D-ala + 0.139553 UTP + 0.409798 L-Valine + 0.000330231 Zinc → 52.2462 ADP + 52.2462 H+ + 52.242 Phosphate + 0.749462 Diphosphate  (cytosol)